# Cationic antimicrobial peptide (CAMP) resistance - Paraburkholderia sp. SOS3
KEGG pathway para01503
Organism: Paraburkholderia sp. SOS3 (Prokaryotes > Bacteria > Betaproteobacteria > Paraburkholderia)
The steps and any description are KEGG's general ones. This genome's genes are matched to them by orthology.
Only part of this genome's gene assignments is listed here.
Class: Human Diseases > Drug resistance: antimicrobial

## Interactions and regulation (reference wiring, genes placed by orthology)
- Key: -> activation, -| inhibition, => induced expression, =| repressed expression, --- binding, -+- dissociation, ..> indirect effect, -/- lost interaction, ... state change.
- BTO02_01415 [acrA] group (BTO02_01415 [acrA], BTO02_03585 [acrA], BTO02_16270 [acrA], BTO02_16540 [acrA], BTO02_16885 [acrA], BTO02_28095 [acrA], BTO02_28930 [acrA], BTO02_29390 [acrA], BTO02_30840 [acrA]) --- BTO02_01420 [acrB] group (BTO02_01420 [acrB], BTO02_03590 [acrB], BTO02_16265 [acrB], BTO02_16545 [acrB], BTO02_16890 [acrB], BTO02_28090 [acrB], BTO02_28935 [acrB], BTO02_29385 [acrB], BTO02_30845 [acrB])
- the complex of BTO02_01415 [acrA] group + BTO02_01420 [acrB] group --- BTO02_10310 [tolC]/BTO02_31205 [tolC]/BTO02_31770 [tolC]
- BTO02_09850 [lpxA] -> KDO2-lipid A

## Genes
- BTO02_09850: acyl-[acyl-carrier-protein]--UDP-N-acetylglucosamine O-acyltransferase [K00677; EC 2.3.1.129]
- BTO02_03800: N-acetylmuramoyl-L-alanine amidase [K01448; EC 3.5.1.28]
- BTO02_01415: efflux transporter periplasmic adaptor subunit [K03585]
- BTO02_03585: efflux transporter periplasmic adaptor subunit [K03585]
- BTO02_16270: efflux transporter periplasmic adaptor subunit [K03585]
- BTO02_16540: efflux transporter periplasmic adaptor subunit [K03585]
- BTO02_16885: efflux transporter periplasmic adaptor subunit [K03585]
- BTO02_28095: efflux transporter periplasmic adaptor subunit [K03585]
- BTO02_28930: efflux transporter periplasmic adaptor subunit [K03585]
- BTO02_29390: efflux transporter periplasmic adaptor subunit [K03585]
- BTO02_30840: efflux transporter periplasmic adaptor subunit [K03585]
- BTO02_02150: disulfide bond formation protein DsbA [K03673; EC 1.8.4.15]
- BTO02_09410: peptidylprolyl isomerase [K03767; EC 5.2.1.8]
- BTO02_03560: peptidase [K04771; EC 3.4.21.107]
- BTO02_15220: serine peptidase [K04771; EC 3.4.21.107]
- BTO02_12735: glycosyltransferase [K10012; EC 2.4.2.53]
- BTO02_10310: Fis family transcriptional regulator [K12340]
- BTO02_31205: channel protein TolC [K12340]
- BTO02_31770: type I secretion protein TolC [K12340]
- BTO02_12175: hypothetical protein [K14205; EC 2.3.2.3]
- BTO02_01420: RND transporter [K18138]
- BTO02_03590: multidrug efflux RND transporter permease [K18138]
- BTO02_16265: RND transporter [K18138]
- BTO02_16545: RND transporter [K18138]
- BTO02_16890: multidrug efflux protein [K18138]
- BTO02_28090: multidrug efflux RND transporter permease [K18138]
- BTO02_28935: RND transporter [K18138]
- BTO02_29385: RND transporter [K18138]
- BTO02_30845: RND transporter [K18138]
